Fatty acid biosynthesis in Pandoraea bronchicola

Class: Lipid metabolism. Proteins placed by automatic annotation (unreviewed entries).

Member: enoyl-[acyl-carrier-protein] reductase (NADH) (EC 1.3.1.9); trans-2-enoyl-CoA reductase (NAD(+)) (EC 1.3.1.44). Genes: fabV (PBR20603_02732, A0A5E5BWS0)
  a 2,3-saturated acyl-[ACP] + NAD(+) = a (2E)-enoyl-[ACP] + NADH + H(+) [RHEA:10240]
  a 2,3-saturated acyl-CoA + NAD(+) = a (2E)-enoyl-CoA + NADH + H(+) [RHEA:18177]
Member: beta-ketoacyl-[acyl-carrier-protein] synthase III (EC 2.3.1.180). Genes: fabH (PBR20603_03271, A0A5E5BUN4)
  malonyl-[ACP] + acetyl-CoA + H(+) = 3-oxobutanoyl-[ACP] + CO2 + CoA [RHEA:12080]
Member: 3-oxoacyl-[acyl-carrier-protein] reductase (EC 1.1.1.100). Genes: fabG_3 (PBR20603_03269, A0A5E5BVT8)
  a (3R)-hydroxyacyl-[ACP] + NADP(+) = a 3-oxoacyl-[ACP] + NADPH + H(+) [RHEA:17397]
Member: beta-ketoacyl-[acyl-carrier-protein] synthase I (EC 2.3.1.41); beta-ketoacyl-[acyl-carrier-protein] synthase II (EC 2.3.1.179). Genes: fabF_1 (PBR20603_00074, A0A5E5BM63), fabF_2 (PBR20603_03267, A0A5E5BY80)
  a fatty acyl-[ACP] + malonyl-[ACP] + H(+) = a 3-oxoacyl-[ACP] + holo-[ACP] + CO2 [RHEA:22836]
  (9Z)-hexadecenoyl-[ACP] + malonyl-[ACP] + H(+) = 3-oxo-(11Z)-octadecenoyl-[ACP] + holo-[ACP] + CO2 [RHEA:55040]
Other members. Genes: acpP (PBR20603_03268, A0A5E5BSM0), PBR20603_03704 (A0A5E5BTT1)
